# Nitrogen metabolism - Ectopseudomonas oleovorans
KEGG pathway ppse00910
Organism: Ectopseudomonas oleovorans (Prokaryotes > Bacteria > other Gammaproteobacteria > Ectopseudomonas)
Derived from the reference map by orthology, which does not show that the pathway is active here.
Class: Metabolism > Energy metabolism

[Assimilatory nitrate reduction, nitrate => ammonia (module M00531, complete in this genome)]
1) Nitrate <=> Nitrite. Nitrite + Acceptor + H2O <=> Nitrate + Reduced acceptor (R00798, EC 1.7.99.-). Catalysed by assimilatory nitrate reductase catalytic subunit: nasA3 (BN5_2125); nitrate reductase (cytochrome): napA (BN5_2779); nitrate reductase (cytochrome), electron transfer subunit: napB (BN5_2780).
2) Nitrite => Ammonia. Ammonia + 3 NAD+ + 2 H2O <=> Nitrite + 3 NADH + 3 H+ (R00787, EC 1.7.1.4). Catalysed by nitrite reductase [NAD(P)H] small subunit: nirD (BN5_2124); nitrite reductase [NAD(P)H] large subunit: nirB (BN5_2123). Alternatively: Ammonia + 3 NADP+ + 2 H2O <=> Nitrite + 3 NADPH + 3 H+ (R00789, EC 1.7.1.4). Catalysed by nitrite reductase [NAD(P)H] small subunit: nirD; nitrite reductase [NAD(P)H] large subunit: nirB.

[Further reactions]
  Nitrate => Nitrite. 2 Ferrocytochrome + Nitrate <=> 2 Ferricytochrome + Nitrite + H2O (R03071, EC 1.9.6.1). Catalysed by nitrate reductase (cytochrome): napA.
  Carbamoyl phosphate => Carbamate. ATP + Carbamate <=> ADP + Carbamoyl phosphate (R01395, EC 2.7.2.2). Catalysed by carbamate kinase: BN5_3333.
  Ammonia => L-Glutamine. ATP + L-Glutamate + Ammonia <=> ADP + Orthophosphate + L-Glutamine (R00253, EC 6.3.1.2). Catalysed by glutamine synthetase: glnA9 (BN5_4197), glnA11 (BN5_4339), glnA1 (BN5_0261), glnA3 (BN5_0263), glnA7 (BN5_3958), glnA5 (BN5_2309).
  L-Glutamate <=> Ammonia. L-Glutamate + NAD+ + H2O <=> 2-Oxoglutarate + Ammonia + NADH + H+ (R00243, EC 1.4.1.2). Catalysed by glutamate dehydrogenase: gdhB (BN5_2725).
  L-Glutamate <=> Ammonia. L-Glutamate + NADP+ + H2O <=> 2-Oxoglutarate + Ammonia + NADPH + H+ (R00248, EC 1.4.1.13, 1.4.1.4). Catalysed by glutamate dehydrogenase (NADP+): gdhA (BN5_1603); glutamate synthase (NADPH) large chain: gltB1 (BN5_0436); glutamate synthase (NADPH) small chain: gltD3 (BN5_0437).
  L-Glutamine => L-Glutamate. 2 L-Glutamate + NADP+ <=> L-Glutamine + 2-Oxoglutarate + NADPH + H+ (R00114, EC 1.4.1.13). Catalysed by glutamate synthase (NADPH) large chain: gltB1; glutamate synthase (NADPH) small chain: gltD3.
  CO2 => HCO3-. HCO3- + H+ <=> CO2 + H2O (R10092, EC 4.2.1.1). Catalysed by carbonic anhydrase: cynT (BN5_4305).
  HCO3- + Cyanate => Carbamate. Cyanate + H+ + HCO3- <=> CO2 + Carbamate (R03546, EC 4.2.1.104). Catalysed by cyanate lyase: cynS (BN5_0442).
  2-Nitropropane => Nitrite. Ethylnitronate + Oxygen + Reduced FMN <=> Acetaldehyde + Nitrite + FMN + H2O (R00025, EC 1.13.12.16). Catalysed by nitronate monooxygenase: fabK (BN5_0455), BN5_3734.
  Formamide => Ammonia + Formate. Formamide + H2O <=> Formate + Ammonia (R00524, EC 3.5.1.49). Catalysed by formamidase: amiF (BN5_3204).
  Nitrile => Ammonia. Nitrile + 2 H2O <=> Carboxylate + Ammonia (R00540, EC 3.5.5.1). Catalysed by nitrilase: NIT4 (BN5_1912), NIT4B (BN5_4427), merR1 (BN5_1632), BN5_1925.

[Other genes on the map]
  nasA1 (BN5_2121): putative nitrate transporter narT [K02575]
  nasF1 (BN5_2114): Nitrate transporter periplasmic component [K15576]
  cynA (BN5_0439): ABC-type transporter periplasmic component protein [K15576]
  nasE (BN5_2115): Nitrate ABC transporter, inner membrane subunit [K15577]
  cynB (BN5_0440): ABC transporter inner membrane subunit protein [K15577]
  nasD (BN5_2116): nitrate ABC transporter, ATPase subunits C and D [K15578; EC 7.3.2.4]
  cynD (BN5_0441): ABC transporter/ATPase component protein [K15578; EC 7.3.2.4]

[Modules complete in this genome]
  Assimilatory nitrate reduction, nitrate => ammonia (M00531)
